# Cell cycle organisation > DNA replication > initiation

Organism: Cardamine hirsuta
Source: MapMan bin assignment (PLAZA 5.0)

Cell cycle organisation > DNA replication > initiation > auxiliary factor (CDC45) (1):
- CARHR101430

Cell cycle organisation > DNA replication > initiation > MCM8-9 auxiliary complex (2):
- CARHR084070
- CARHR104240

Cell cycle organisation > DNA replication > initiation > CDC45-recruitment factor (MCM10) (1):
- CARHR111860

Cell cycle organisation > DNA replication > initiation > replicated DNA checkpoint protein (TopBP1) (1):
CARHR250290

Cell cycle organisation > DNA replication > initiation > GINS DNA replication fork maintenance complex (7):
- CARHR056790
- CARHR074290
- CARHR087030
- CARHR135030
- CARHR159370
- CARHR165540
- CARHR182700

Identifier: 13.2.2
Parent bin: Cell cycle organisation > DNA replication
Child terms with annotated genes: Cell cycle organisation > DNA replication > initiation > auxiliary factor (CDC45) (1); Cell cycle organisation > DNA replication > initiation > MCM8-9 auxiliary complex (2); Cell cycle organisation > DNA replication > initiation > CDC45-recruitment factor (MCM10) (1); Cell cycle organisation > DNA replication > initiation > replicated DNA checkpoint protein (TopBP1) (1); Cell cycle organisation > DNA replication > initiation > GINS DNA replication fork maintenance complex (7)
